One subsystem of AGORA2 Bacteroides acidifaciens ERR2221211, a genome-scale metabolic model of Bacteroides acidifaciens ERR2221211, version 2.01: 6 reactions.

1. Cobinamide adenyltransferase, EC 2.5.1.17
   ATP + Cobinamide + H+ ⇌ Adenosyl cobinamide + triphosphate(5-)  (cytosol)

2. Adenosyl cobinamide kinase (GTP), EC 2.7.1.156
   Adenosyl cobinamide + GTP → Adenosyl cobinamide phosphate + GDP + H+  (cytosol)

3. Adenosyl cobinamide phosphate guanyltransferase, EC 2.7.1.156
   Adenosyl cobinamide phosphate + GTP + H+ → Adenosine-GDP-cobinamide + Diphosphate  (cytosol)

4. Adenosylcobalamin 5-phosphate synthase, EC 3.1.3.73
   Adenosine-GDP-cobinamide + N1-(alpha-D-ribosyl)-5,6-dimethylbenzimidazole → Adenosylcobalamin + GMP + H+  (cytosol)

5. Oxygen Independent coproporphyrinogen-III oxidase, EC 1.3.99.22
   2 S-Adenosyl-L-methionine + Coproporphyrinogen III → 2 CO2 + 2 5-Deoxyadenosine + 2 L-methionine + Protoporphyrinogen IX  (cytosol)

6. alpha-ribazole 5-phosphate phosphatase, EC 3.1.3.-
   N1-(5-Phospho-alpha-D-ribosyl)-5,6-dimethylbenzimidazole + H2O → phosphate + N1-(alpha-D-ribosyl)-5,6-dimethylbenzimidazole  (cytosol)

Subsystem: Vitamin B12 metabolism